Organism: Rattus norvegicus (translated from human by orthology)
Evidence: text mining, prediction, high-throughput screens or automatic expansion of pathway diagrams; not curated as such by hand

Text-mined or predicted regulation:
- Src (Proto-oncogene tyrosine-protein kinase Src) acts on [this gene product] [REACH, Sparser; PMID 15866726, 18255058, 28462395]
- A0A8I6B409 acts on [this gene product] [REACH; PMID 21236315]
- Calm2 acts on [this gene product] [REACH; PMID 21236315]
- Calm2-ps2 acts on [this gene product] [REACH; PMID 21236315]
- Sp1 (Transcription factor Sp1) induces transcription of [this gene product] [ExTRI; PMID 10945244, 23018034, 9348238]
- Esr1 induces transcription of [this gene product] [ExTRI, PAZAR, DoRothEA confidence D; PMID 16635015, 9837972]
- A6KMK2 induces transcription of [this gene product] [ExTRI; PMID 10935538]
- Crem induces transcription of [this gene product] [ExTRI; PMID 11050006]
- Fos (Protein c-Fos) induces transcription of [this gene product] [ENCODE-distal, ExTRI, JASPAR, PAZAR, DoRothEA confidence C; PMID 10693946]
- Mef2a induces transcription of [this gene product] [ExTRI; PMID 10825153]
- Myog induces transcription of [this gene product] [ExTRI; PMID 11350961]
- Nr3c2 induces transcription of [this gene product] [ExTRI; PMID 10945244]
- Pax3 induces transcription of [this gene product] [ExTRI; PMID 10945244]
- Rela induces transcription of [this gene product] [ExTRI; PMID 12556500]
- Sp3 represses transcription of [this gene product] [GEREDB; PMID 10945244]
- Spi1 induces transcription of [this gene product] [ExTRI; PMID 10945244]
- Tp53 (Cellular tumor antigen p53) induces transcription of [this gene product] [ExTRI, PAZAR, DoRothEA confidence D; PMID 15225611]
- Transcription factors without a cited paper, each regulates transcription of [this gene product]: A0A0A0MY02, A6JX14, A6KCI3, A6KIC0, Fosl2, Foxm1, Six5, Smad3, Srebf1, Tgif2 [ReMap, DoRothEA confidence D]; A0A8I5ZMQ8 [ENCODE-proximal, PAZAR, DoRothEA confidence D]; A6JL80, A6KC47, Egr1, Ets1, Foxa1, Foxp1, Gata2, Gata3, Hnf4a, Mitf, Prdm14, Tal1, Zfp263 [PAZAR, DoRothEA confidence D]; Ep300 [ENCODE-distal, ENCODE-proximal]; Gata1, Maff, Pax5, Taf1, Tbp [ENCODE-proximal]; Jun [ENCODE-distal]; Tfap2c [JASPAR, PAZAR, DoRothEA confidence C]; Tfdp1 [ARACNe-GTEx, ReMap, DoRothEA confidence C]
- Phosphorylation at Thr29 by Mylk [REACH; PMID 8806714]
- Phosphorylation at Tyr100 by Jak2 [REACH; PMID 19341767]; Calm2 [REACH; PMID 21236315]; Calm2-ps2 [REACH; PMID 21236315]; A0A8I6B409 [REACH; PMID 21236315]; [this gene product] [REACH; PMID 21236315]
- Phosphorylation at Tyr139 by Egfr [Sparser; PMID 15866726]; Jak2 [REACH; PMID 19341767]

Target: Calm1
Identifier: P0DP29
Protein name: Calmodulin-1